One subsystem of Gut microbiome atlas model msp_0558, a genome-scale metabolic model of unclassified Blautia (metagenomic species pangenome msp_0558): 6 reactions.
The model file names no subsystems; reactions are grouped by the subsystem or pathway that their identifiers have in BiGG, VMH, KEGG or MetaCyc, so a group may be only a fragment of its pathway.

1. Formate:NAD+ oxidoreductase, EC 1.2.1.2
   NAD + Formate -> NADH + CO2  (cytosol)

2. glycolaldehyde:NAD+ oxidoreductase, EC 1.2.1.21
   H2O + NAD + Glycolaldehyde -> NADH + 2 H+ + Glycolate  (cytosol)

3. (S)-2-Hydroxy-acid:oxygen 2-oxidoreductase, EC 1.1.3.15
   O2 + Glycolate -> H2O2 + Glyoxalate  (cytosol)

4. Glycolate:NADP+ oxidoreductase, EC 1.1.1.79, 1.1.1.26
   NADPH + Glyoxalate + H+ -> NADP + Glycolate  (cytosol)

5. 2-Phosphoglycolate phosphohydrolase, EC 3.1.3.18
   H2O + 2-Phosphoglycolate -> Phosphate + H+ + Glycolate  (cytosol)

6. (R)-3-Hydroxybutanoyl-CoA:NADP+ oxidoreductase, EC 1.1.1.36
   NADPH + H+ + Acetoacetyl-CoA -> NADP + (R)-3-Hydroxybutanoyl-CoA  (cytosol)

Subsystem: Glyoxylate and dicarboxylate metabolism